# Coenzyme metabolism > biotin biosynthesis > biotin:protein ligase

Organism: Actinidia chinensis
Source: MapMan bin assignment (PLAZA 5.0)

Genes assigned to this bin (1):
- Actinidia23053

Identifier: 7.6.4
Parent bin: Coenzyme metabolism > biotin biosynthesis
